Trehalose biosynthesis in Psychrobacter cryohalolentis K5

Class: Glycan biosynthesis. Proteins placed by automatic annotation (unreviewed entries).

Member: trehalose-phosphatase (EC 3.1.3.12). Genes: Pcryo_1803 (Q1Q9S3)
  alpha,alpha-trehalose 6-phosphate + H2O = alpha,alpha-trehalose + phosphate [RHEA:23420]
